UDP-N-acetyl-alpha-D-glucosamine biosynthesis in Pseudoalteromonas peptidolytica F12-50-A1

Class: Nucleotide-sugar biosynthesis. Proteins placed by automatic annotation (unreviewed entries).

Sub-pathway: UDP-N-acetyl-alpha-D-glucosamine from N-acetyl-alpha-D-glucosamine 1-phosphate
Step 1 of 1: UDP-N-acetylglucosamine diphosphorylase (EC 2.7.7.23); glucosamine-1-phosphate N-acetyltransferase (EC 2.3.1.157). Genes: glmU (PPEP_a4143, A0A8I0MSJ1)
  N-acetyl-alpha-D-glucosamine 1-phosphate + UTP + H(+) = UDP-N-acetyl-alpha-D-glucosamine + diphosphate [RHEA:13509]
  alpha-D-glucosamine 1-phosphate + acetyl-CoA = N-acetyl-alpha-D-glucosamine 1-phosphate + CoA + H(+) [RHEA:13725]
